L-kynurenine degradation in Mesobaculum littorinae

Class: Amino-acid degradation. Proteins placed by automatic annotation (unreviewed entries).

Sub-pathway: L-alanine and anthranilate from L-kynurenine
Step 1 of 1: kynureninase (EC 3.7.1.3). Genes: kynU (EKE94_04715, A0A438AMZ1)
  3-hydroxy-L-kynurenine + H2O = 3-hydroxyanthranilate + L-alanine + H(+) [RHEA:25143]
  L-kynurenine + H2O = anthranilate + L-alanine + H(+) [RHEA:16813]
